D-alanine biosynthesis in Thiobaca trueperi

Class: Amino-acid biosynthesis. Proteins placed by automatic annotation (unreviewed entries).

Sub-pathway: D-alanine from L-alanine
Step 1 of 1: alanine racemase (EC 5.1.1.1). Genes: EDC35_108149 (A0A4V2V125)
  L-alanine = D-alanine [RHEA:20249]
